Peptidoglycan biosynthesis in Chryseobacterium taklimakanense
Subsystem of 536441.7 (emmamglass/ProbioticsAndWomensHealth), a genome-scale metabolic model of Chryseobacterium taklimakanense. It holds 6 reactions and 10 genes.
The model file names no subsystems; reactions are grouped by the subsystem or pathway that their identifiers have in BiGG, VMH, KEGG or MetaCyc, so a group may be only a fragment of its pathway.
Gene identifiers with a prefix, such as hmo:HM1_1592, appear to be sequence matches in KEGG and can belong to other species.

1. Udp-N-Acetylmuramoyl-L-Alanyl-D-Glutamyl-L-Lysine:Alanyl-D-Alanine Ligase (Adp-Forming), EC 6.3.2.10
   UDP-N-acetylmuramoyl-L-alanyl-D-glutamyl-L-lysine + ATP + Ala-Ala ⇌ UDP-N-acetylmuramoyl-L-alanyl-D-glutamyl-L-lysyl-D-alanyl-D-alanine + ADP + Phosphate + H+  (cytosol)
   Genes: ctak:4412677_00027 or hmo:HM1_1592 or net:Neut_0907

2. Undecaprenyl-diphosphate phosphohydrolase, EC 3.6.1.27
   Bactoprenyl diphosphate + H2O → Phosphate + 2 H+ + Undecaprenylphosphate  (cytosol)
   Genes: sdj:NCTC13534_03031 or ctak:4412677_00678 or ctak:4412677_00230 or ncu:F0U83_14790

3. Udpmurac(Oyl-L-Ala-D-Gamma-Glu-L-Lys-D-Ala-D-Ala):Undecaprenyl-Phosphate Phospho-N-Acetylmuramoyl-Pentapeptide-Transferase, EC 2.7.8.13
   UDPMurAc(oyl-L-Ala-D-gamma-Glu-L-Lys-D-Ala-D-Ala) + Undecaprenylphosphate ⇌ MurAc(oyl-L-Ala-D-gamma-Glu-L-Lys-D-Ala-D-Ala)-diphospho- undecaprenol + UMP  (cytosol)
   Genes: ctak:4412677_01682

4. Udp-N-Acetylmuramoyl-L-Alanyl-Gamma-D-Glutamyl-Meso-2,6-Diaminopimeloyl-D-Alanyl-D-Alanine:Undecaprenyl-Phosphate Phospho-N-Acetylmuramoyl-Pentapeptide-Transferase, EC 2.7.8.13
   Undecaprenylphosphate + UDP-N-acetylmuramoyl-L-alanyl-D-glutamyl-6-carboxy-L-lysyl-D-alanyl- D-alanine ⇌ UMP + Undecaprenyl-diphospho-N-acetylmuramoyl-L-alanyl-D-glutamyl-meso-2-6-diaminopimeloyl-D-alanyl-D-alanine  (cytosol)
   Genes: ctak:4412677_01682

5. Udp-N-Acetyl-D-Glucosamine:Undecaprenyl-Diphospho-N-Acetylmuramoyl-L-Alanyl-Gamma-D-Glutamyl-Meso-2,6-Diaminopimeloyl-D-Alanyl-D-Alanine 4-Beta-N-Acetylglucosaminlytransferase, EC 2.4.1.227
   Undecaprenyl-diphospho-N-acetylmuramoyl-L-alanyl-D-glutamyl-meso-2-6-diaminopimeloyl-D-alanyl-D-alanine + UDP-N-acetylglucosamine ⇌ Undecaprenyl-diphospho-N-acetylmuramoyl--N-acetylglucosamine-L-ala-D-glu-meso-2-6-diaminopimeloyl-D-ala-D-ala + UDP  (cytosol)
   Genes: mig:Metig_1490 or ctak:4412677_01685

6. Udp-N-Acetyl-D-Glucosamine:N-Acetyl-Alpha-D-Muramyl(Oyl-L-Ala-Gamma-D-Glu-L-Lys-D-Ala-D-Ala)-Diphosphoundecaprenol 4-Beta-N-Acetylglucosaminlytransferase, EC 2.4.1.227
   MurAc(oyl-L-Ala-D-gamma-Glu-L-Lys-D-Ala-D-Ala)-diphospho- undecaprenol + UDP-N-acetylglucosamine ⇌ Undecaprenyl-diphospho-N-acetylmuramoyl-(N-acetylglucosamine)-L-alanyl-gamma-D-glutamyl-L-lysyl-D-alanyl-D-alanine + UDP  (cytosol)
   Genes: mig:Metig_1490 or ctak:4412677_01685